7-cyano-7-deazaguanine biosynthesis in Caldimonas thermodepolymerans

Class: Purine metabolism. Proteins placed by automatic annotation (unreviewed entries).

Member: 6-carboxytetrahydropterin synthase (EC 4.1.2.50). Genes: C1702_08880 (A0A2S5T505)
  7,8-dihydroneopterin 3'-triphosphate + H2O = 6-carboxy-5,6,7,8-tetrahydropterin + triphosphate + acetaldehyde + 2 H(+) [RHEA:27966]
Member: 7-carboxy-7-deazaguanine synthase (EC 4.3.99.3). Genes: queE (C1702_08885, A0A2S5T500)
  6-carboxy-5,6,7,8-tetrahydropterin + H(+) = 7-carboxy-7-carbaguanine + NH4(+) [RHEA:27974]
Member: 7-cyano-7-deazaguanine synthase (EC 6.3.4.20). Genes: queC (C1702_10415, A0A2S5T3N8)
  7-carboxy-7-carbaguanine + NH4(+) + 2 ATP = 7-cyano-7-carbaguanine + 2 AMP + 2 diphosphate + 2 H(+) [RHEA:27982]
